AGORA2 Clostridium stercorarium subsp stercorarium DSM 8532: Fatty acid synthesis
Organism: Clostridium stercorarium subsp stercorarium DSM 8532
101 reactions and 11 genes.

1. 2-methylpropionyl-ACPmalonyl-[acyl-carrier-protein] C-acyltransferase (decarboxylating) (3OAS2M3), EC 2.3.1.41
   2-methylpropionyl-ACP,isobutyryl-ACP + H+ + Malonyl-[acyl-carrier protein] -> 4-methyl-3-oxo-pentanoyl-ACP + acyl carrier protein + CO2  (cytosol)
   Genes: CLST_RS05450 and CLST_RS05430

2. 4-methyl-3-oxo-pentanoyl-ACPNADP+ oxidoreductase (3OAR4M5), EC 1.1.1.100
   4-methyl-3-oxo-pentanoyl-ACP + H+ + NADPH <-> 4-methyl-3-hydroxy-pentanoyl-ACP + NADP+  (cytosol)
   Genes: CLST_RS08230 or CLST_RS00220 or CLST_RS05440 or CLST_RS11015

3. 3-methylbutanoyl-ACPmalonyl-[acyl-carrier-protein] C-acyltransferase (decarboxylating) (3OAS3M4), EC 2.3.1.41
   3-methylbutanoyl-ACP,isovaleryl-ACP + H+ + Malonyl-[acyl-carrier protein] -> 5-methyl-3-oxo-hexanoyl-ACP + acyl carrier protein + CO2  (cytosol)
   Genes: CLST_RS05450 and CLST_RS05430

4. 5-methyl-3-oxo-hexanoyl-ACPNADP+ oxidoreductase (3OAR5M6), EC 1.1.1.100
   5-methyl-3-oxo-hexanoyl-ACP + H+ + NADPH <-> 5-methyl-3-hydroxy-hexanoyl-ACP + NADP+  (cytosol)
   Genes: CLST_RS08230 or CLST_RS11015 or CLST_RS05440 or CLST_RS00220

5. 5-methyl-3-hydroxy-hexanoyl-ACP hydro-lyase (3HAD5M6), EC 4.2.1.59
   5-methyl-3-hydroxy-hexanoyl-ACP -> 5-methyl-trans-hex-2-enoyl-ACP + H2O  (cytosol)

6. 5-methyl-trans-hex-2-enoyl-ACPNAD+ oxidoreductase (A-specific) (EAR5M6x), EC 1.3.1.9
   5-methyl-trans-hex-2-enoyl-ACP + H+ + NADH -> 5-methyl-hexanoyl-ACP + NAD+  (cytosol)
   Genes: CLST_RS04395

7. 5-methyl-hexanoyl-ACPmalonyl-[acyl-carrier-protein] C-acyltransferase (decarboxylating) (3OAS5M6), EC 2.3.1.41
   5-methyl-hexanoyl-ACP + H+ + Malonyl-[acyl-carrier protein] -> 7-methyl-3-oxo-octanoyl-ACP + acyl carrier protein + CO2  (cytosol)
   Genes: CLST_RS05450 and CLST_RS05430

8. 7-methyl-3-oxo-octanoyl-ACPNADP+ oxidoreductase (3OAR7M8), EC 1.1.1.100
   7-methyl-3-oxo-octanoyl-ACP + H+ + NADPH <-> 7-methyl-3-hydroxy-octanoyl-ACP + NADP+  (cytosol)
   Genes: CLST_RS00220 or CLST_RS05440 or CLST_RS11015 or CLST_RS08230

9. 7-methyl-3-hydroxy-octanoyl-ACP hydro-lyase (3HAD7M8), EC 4.2.1.59
   7-methyl-3-hydroxy-octanoyl-ACP -> 7-methyl-trans-oct-2-enoyl-ACP + H2O  (cytosol)

10. 7-methyl-trans-oct-2-enoyl-ACPNAD+ oxidoreductase (A-specific) (EAR7M8x), EC 1.3.1.9
   7-methyl-trans-oct-2-enoyl-ACP + H+ + NADH -> 7-methyl-octanoyl-ACP + NAD+  (cytosol)
   Genes: CLST_RS04395

11. 7-methyl-octanoyl-ACPmalonyl-[acyl-carrier-protein] C-acyltransferase (decarboxylating) (3OAS7M8), EC 2.3.1.41
   7-methyl-octanoyl-ACP + H+ + Malonyl-[acyl-carrier protein] -> 9-methyl-3-oxo-decanoyl-ACP + acyl carrier protein + CO2  (cytosol)
   Genes: CLST_RS05450 and CLST_RS05430

12. 9-methyl-3-oxo-decanoyl-ACPNADP+ oxidoreductase (3OAR9M10), EC 1.1.1.100
   9-methyl-3-oxo-decanoyl-ACP + H+ + NADPH <-> 9-methyl-3-hydroxy-decanoyl-ACP + NADP+  (cytosol)
   Genes: CLST_RS08230 or CLST_RS00220 or CLST_RS05440 or CLST_RS11015

13. 9-methyl-3-hydroxy-decanoyl-ACP hydro-lyase (3HAD9M10), EC 4.2.1.59
   9-methyl-3-hydroxy-decanoyl-ACP -> 9-methyl-trans-dec-2-enoyl-ACP + H2O  (cytosol)

14. 9-methyl-trans-dec-2-enoyl-ACPNAD+ oxidoreductase (A-specific) (EAR9M10x), EC 1.3.1.9
   9-methyl-trans-dec-2-enoyl-ACP + H+ + NADH -> 9-methyl-decanoyl-ACP + NAD+  (cytosol)
   Genes: CLST_RS04395

15. 9-methyl-decanoyl-ACPmalonyl-[acyl-carrier-protein] C-acyltransferase (decarboxylating) (3OAS9M10), EC 2.3.1.41
   9-methyl-decanoyl-ACP + H+ + Malonyl-[acyl-carrier protein] -> 11-methyl-3-oxo-dodecanoyl-ACP + acyl carrier protein + CO2  (cytosol)
   Genes: CLST_RS05450 and CLST_RS05430

16. 11-methyl-3-oxo-dodecanoyl-ACPNADP+ oxidoreductase (3OAR11M12), EC 1.1.1.100
   11-methyl-3-oxo-dodecanoyl-ACP + H+ + NADPH <-> 11-methyl-3-hydroxy-dodecanoyl-ACP + NADP+  (cytosol)
   Genes: CLST_RS00220 or CLST_RS05440 or CLST_RS11015 or CLST_RS08230

17. 11-methyl-3-hydroxy-dodecanoyl-ACP hydro-lyase (3HAD11M12), EC 4.2.1.59
   11-methyl-3-hydroxy-dodecanoyl-ACP -> 11-methyl-trans-dodec-2-enoyl-ACP + H2O  (cytosol)

18. 11-methyl-trans-dodec-2-enoyl-ACPNAD+ oxidoreductase (A-specific) (EAR11M12x), EC 1.3.1.9
   11-methyl-trans-dodec-2-enoyl-ACP + H+ + NADH -> 11-methyl-dodecanoyl-ACP + NAD+  (cytosol)
   Genes: CLST_RS04395

19. 11-methyl-dodecanoyl-ACPmalonyl-[acyl-carrier-protein] C-acyltransferase (decarboxylating) (3OAS11M12), EC 2.3.1.41
   11-methyl-dodecanoyl-ACP + H+ + Malonyl-[acyl-carrier protein] -> 13-methyl-3-oxo-tetra-decanoyl-ACP + acyl carrier protein + CO2  (cytosol)
   Genes: CLST_RS05430 and CLST_RS05450

20. 13-methyl-3-oxo-tetra-decanoyl-ACPNADP+ oxidoreductase (3OAR13M14), EC 1.1.1.100
   13-methyl-3-oxo-tetra-decanoyl-ACP + H+ + NADPH <-> 13-methyl-3-hydroxy-tetra-decanoyl-ACP + NADP+  (cytosol)
   Genes: CLST_RS00220 or CLST_RS05440 or CLST_RS11015 or CLST_RS08230

21. 13-methyl-3-hydroxy-tetra-decanoyl-ACP hydro-lyase (3HAD13M14), EC 4.2.1.59
   13-methyl-3-hydroxy-tetra-decanoyl-ACP -> 13-methyl-trans-tetra-dec-2-enoyl-ACP + H2O  (cytosol)

22. 13-methyl-trans-tetra-dec-2-enoyl-ACPNAD+ oxidoreductase (A-specific) (EAR13M14x), EC 1.3.1.9
   13-methyl-trans-tetra-dec-2-enoyl-ACP + H+ + NADH -> 13-methyl-tetra-decanoyl-ACP + NAD+  (cytosol)
   Genes: CLST_RS04395

23. 13-methyl-tetra-decanoyl-ACPmalonyl-[acyl-carrier-protein] C-acyltransferase (decarboxylating) (3OAS13M14), EC 2.3.1.41
   13-methyl-tetra-decanoyl-ACP + H+ + Malonyl-[acyl-carrier protein] -> 15-methyl-3-oxo-hexa-decanoyl-ACP + acyl carrier protein + CO2  (cytosol)
   Genes: CLST_RS05430 and CLST_RS05450

24. 15-methyl-3-oxo-hexa-decanoyl-ACPNADP+ oxidoreductase (3OAR15M16), EC 1.1.1.100
   15-methyl-3-oxo-hexa-decanoyl-ACP + H+ + NADPH <-> 15-methyl-3-hydroxy-hexa-decanoyl-ACP + NADP+  (cytosol)
   Genes: CLST_RS00220 or CLST_RS11015 or CLST_RS05440 or CLST_RS08230

25. 15-methyl-3-hydroxy-hexa-decanoyl-ACP hydro-lyase (3HAD15M16), EC 4.2.1.59
   15-methyl-3-hydroxy-hexa-decanoyl-ACP -> 15-methyl-trans-hexa-dec-2-enoyl-ACP + H2O  (cytosol)

26. 15-methyl-trans-hexa-dec-2-enoyl-ACPNAD+ oxidoreductase (A-specific) (EAR15M16x), EC 1.3.1.9
   15-methyl-trans-hexa-dec-2-enoyl-ACP + H+ + NADH -> 15-methyl-hexa-decanoyl-ACP + NAD+  (cytosol)
   Genes: CLST_RS04395

27. 4-methyl-3-oxo-hexanoyl-ACPmalonyl-[acyl-carrier-protein] C-acyltransferase (decarboxylating) (3OAS4M3O6), EC 2.3.1.41
   2-methylbutanoyl-ACP,2-methylbutyryl-ACP + H+ + Malonyl-[acyl-carrier protein] -> 4-methyl-3-oxo-hexanoyl-ACP + acyl carrier protein + CO2  (cytosol)
   Genes: CLST_RS05430 and CLST_RS05450

28. 4-methyl-3-oxo-hexanoyl-ACPNADP+ oxidoreductase (3OAR4M6), EC 1.1.1.100
   4-methyl-3-oxo-hexanoyl-ACP + H+ + NADPH <-> 4-methyl-3-hydroxy-hexanoyl-ACP + NADP+  (cytosol)
   Genes: CLST_RS05440 or CLST_RS11015 or CLST_RS00220 or CLST_RS08230

29. 4-methyl-3-hydroxy-hexanoyl-ACP hydro-lyase (3HAD4M6), EC 4.2.1.59
   4-methyl-3-hydroxy-hexanoyl-ACP -> 4-methyl-trans-hex-2-enoyl-ACP + H2O  (cytosol)

30. 4-methyl-trans-hex-2-enoyl-ACPNAD+ oxidoreductase (A-specific) (EAR4M6x), EC 1.3.1.9
   4-methyl-trans-hex-2-enoyl-ACP + H+ + NADH -> 4-methyl-hexanoyl-ACP + NAD+  (cytosol)
   Genes: CLST_RS04395

31. 4-methyl-hexanoyl-ACPmalonyl-[acyl-carrier-protein] C-acyltransferase (decarboxylating) (3OAS4M6), EC 2.3.1.41
   4-methyl-hexanoyl-ACP + H+ + Malonyl-[acyl-carrier protein] -> 6-methyl-3-oxo-octanoyl-ACP + acyl carrier protein + CO2  (cytosol)
   Genes: CLST_RS05450 and CLST_RS05430

32. 6-methyl-3-oxo-octanoyl-ACPNADP+ oxidoreductase (3OAR6M8), EC 1.1.1.100
   6-methyl-3-oxo-octanoyl-ACP + H+ + NADPH <-> 6-methyl-3-hydroxy-octanoyl-ACP + NADP+  (cytosol)
   Genes: CLST_RS08230 or CLST_RS05440 or CLST_RS11015 or CLST_RS00220

33. 6-methyl-3-hydroxy-octanoyl-ACP hydro-lyase (3HAD6M8), EC 4.2.1.59
   6-methyl-3-hydroxy-octanoyl-ACP -> 6-methyl-trans-oct-2-enoyl-ACP + H2O  (cytosol)

34. 6-methyl-trans-oct-2-enoyl-ACPNAD+ oxidoreductase (A-specific) (EAR6M8x), EC 1.3.1.9
   6-methyl-trans-oct-2-enoyl-ACP + H+ + NADH -> 6-methyl-octanoyl-ACP + NAD+  (cytosol)
   Genes: CLST_RS04395

35. 6-methyl-octanoyl-ACPmalonyl-[acyl-carrier-protein] C-acyltransferase (decarboxylating) (3OAS6M8), EC 2.3.1.41
   6-methyl-octanoyl-ACP + H+ + Malonyl-[acyl-carrier protein] -> 8-methyl-3-oxo-decanoyl-ACP + acyl carrier protein + CO2  (cytosol)
   Genes: CLST_RS05450 and CLST_RS05430

36. 8-methyl-3-oxo-decanoyl-ACPNADP+ oxidoreductase (3OAR8M10), EC 1.1.1.100
   8-methyl-3-oxo-decanoyl-ACP + H+ + NADPH <-> 8-methyl-3-hydroxy-decanoyl-ACP + NADP+  (cytosol)
   Genes: CLST_RS08230 or CLST_RS05440 or CLST_RS11015 or CLST_RS00220

37. 8-methyl-3-hydroxy-decanoyl-ACP hydro-lyase (3HAD8M10), EC 4.2.1.59
   8-methyl-3-hydroxy-decanoyl-ACP -> 8-methyl-trans-dec-2-enoyl-ACP + H2O  (cytosol)

38. 8-methyl-trans-dec-2-enoyl-ACPNAD+ oxidoreductase (A-specific) (EAR8M10x), EC 1.3.1.9
   8-methyl-trans-dec-2-enoyl-ACP + H+ + NADH -> 8-methyl-decanoyl-ACP + NAD+  (cytosol)
   Genes: CLST_RS04395

39. 8-methyl-decanoyl-ACPmalonyl-[acyl-carrier-protein] C-acyltransferase (decarboxylating) (3OAS8M10), EC 2.3.1.41
   8-methyl-decanoyl-ACP + H+ + Malonyl-[acyl-carrier protein] -> 10-methyl-3-oxo-dodecanoyl-ACP + acyl carrier protein + CO2  (cytosol)
   Genes: CLST_RS05430 and CLST_RS05450

40. 10-methyl-3-oxo-dodecanoyl-ACPNADP+ oxidoreductase (3OAR10M12), EC 1.1.1.100
   10-methyl-3-oxo-dodecanoyl-ACP + H+ + NADPH <-> 10-methyl-3-hydroxy-dodecanoyl-ACP + NADP+  (cytosol)
   Genes: CLST_RS08230 or CLST_RS05440 or CLST_RS11015 or CLST_RS00220

41. 10-methyl-3-hydroxy-dodecanoyl-ACP hydro-lyase (3HAD10M12), EC 4.2.1.59
   10-methyl-3-hydroxy-dodecanoyl-ACP -> 10-methyl-trans-dodec-2-enoyl-ACP + H2O  (cytosol)

42. 10-methyl-trans-dodec-2-enoyl-ACPNAD+ oxidoreductase (A-specific) (EAR10M12x), EC 1.3.1.9
   10-methyl-trans-dodec-2-enoyl-ACP + H+ + NADH -> 10-methyl-dodecanoyl-ACP + NAD+  (cytosol)
   Genes: CLST_RS04395

43. 10-methyl-dodecanoyl-ACPmalonyl-[acyl-carrier-protein] C-acyltransferase (decarboxylating) (3OAS10M12), EC 2.3.1.41
   10-methyl-dodecanoyl-ACP + H+ + Malonyl-[acyl-carrier protein] -> 12-methyl-3-oxo-tetra-decanoyl-ACP + acyl carrier protein + CO2  (cytosol)
   Genes: CLST_RS05430 and CLST_RS05450

44. 12-methyl-3-oxo-tetra-decanoyl-ACPNADP+ oxidoreductase (3OAR12M14), EC 1.1.1.100
   12-methyl-3-oxo-tetra-decanoyl-ACP + H+ + NADPH <-> 12-methyl-3-hydroxy-tetra-decanoyl-ACP + NADP+  (cytosol)
   Genes: CLST_RS08230 or CLST_RS05440 or CLST_RS11015 or CLST_RS00220

45. 12-methyl-3-hydroxy-tetra-decanoyl-ACP hydro-lyase (3HAD12M14), EC 4.2.1.59
   12-methyl-3-hydroxy-tetra-decanoyl-ACP -> 12-methyl-trans-tetra-dec-2-enoyl-ACP + H2O  (cytosol)

46. 12-methyl-trans-tetra-dec-2-enoyl-ACPNAD+ oxidoreductase (A-specific) (EAR12M14x), EC 1.3.1.9
   12-methyl-trans-tetra-dec-2-enoyl-ACP + H+ + NADH -> 12-methyl-tetra-decanoyl-ACP + NAD+  (cytosol)
   Genes: CLST_RS04395

47. 12-methyl-tetra-decanoyl-ACPmalonyl-[acyl-carrier-protein] C-acyltransferase (decarboxylating) (3OAS12M14), EC 2.3.1.41
   12-methyl-tetra-decanoyl-ACP + H+ + Malonyl-[acyl-carrier protein] -> 14-methyl-3-oxo-hexa-decanoyl-ACP + acyl carrier protein + CO2  (cytosol)
   Genes: CLST_RS05450 and CLST_RS05430

48. 14-methyl-3-oxo-hexa-decanoyl-ACPNADP+ oxidoreductase (3OAR14M16), EC 1.1.1.100
   14-methyl-3-oxo-hexa-decanoyl-ACP + H+ + NADPH <-> 14-methyl-3-hydroxy-hexa-decanoyl-ACP + NADP+  (cytosol)
   Genes: CLST_RS00220 or CLST_RS05440 or CLST_RS11015 or CLST_RS08230

49. 14-methyl-3-hydroxy-hexa-decanoyl-ACP hydro-lyase (3HAD14M16), EC 4.2.1.59
   14-methyl-3-hydroxy-hexa-decanoyl-ACP -> 14-methyl-trans-hexa-dec-2-enoyl-ACP + H2O  (cytosol)

50. 14-methyl-trans-hexa-dec-2-enoyl-ACPNAD+ oxidoreductase (A-specific) (EAR14M16x), EC 1.3.1.9
   14-methyl-trans-hexa-dec-2-enoyl-ACP + H+ + NADH -> 14-methyl-hexa-decanoyl-ACP + NAD+  (cytosol)
   Genes: CLST_RS04395

51. enoyl-[acyl-carrier-protein] reductase (NADH) (n-C10:0) (EAR100x), EC 1.3.1.9
   H+ + NADH + trans-Dec-2-enoyl-[acyl-carrier protein] -> Decanoyl-ACP (n-C10:0ACP) + NAD+  (cytosol)
   Genes: CLST_RS04395

52. 3-oxoacyl-[acyl-carrier-protein] synthase (n-C12:0) (3OAS120), EC 2.3.1.41
   Decanoyl-ACP (n-C10:0ACP) + H+ + Malonyl-[acyl-carrier protein] -> 3-Oxododecanoyl-[acyl-carrier protein] + acyl carrier protein + CO2  (cytosol)
   Genes: CLST_RS05430 and CLST_RS05450

53. 3-oxoacyl-[acyl-carrier-protein] reductase (n-C12:0) (3OAR120), EC 1.1.1.100
   3-Oxododecanoyl-[acyl-carrier protein] + H+ + NADPH <-> (R)-3-Hydroxydodecanoyl-[acyl-carrier protein] + NADP+  (cytosol)
   Genes: CLST_RS08230 or CLST_RS11015 or CLST_RS05440 or CLST_RS00220

54. 10-methyl-trans-undec-2-enoyl-ACPNAD+ oxidoreductase (A-specific) (EAR10M11x), EC 1.3.1.9
   10-methyl-trans-undec-2-enoyl-ACP + H+ + NADH -> 10-methyl-undecanoyl-ACP + NAD+  (cytosol)
   Genes: CLST_RS04395

55. 10-methyl-undecanoyl-ACPmalonyl-[acyl-carrier-protein] C-acyltransferase (decarboxylating) (3OAS10M11), EC 2.3.1.41
   10-methyl-undecanoyl-ACP + H+ + Malonyl-[acyl-carrier protein] -> 12-methyl-3-oxo-tridecanoyl-ACP + acyl carrier protein + CO2  (cytosol)
   Genes: CLST_RS05430 and CLST_RS05450

56. 12-methyl-3-oxo-tridecanoyl-ACPNADP+ oxidoreductase (3OAR12M13), EC 1.1.1.100
   12-methyl-3-oxo-tridecanoyl-ACP + H+ + NADPH <-> 12-methyl-3-hydroxy-tridecanoyl-ACP + NADP+  (cytosol)
   Genes: CLST_RS05440 or CLST_RS11015 or CLST_RS00220 or CLST_RS08230

57. enoyl-[acyl-carrier-protein] reductase (NADH) (n-C12:0) (EAR120x), EC 1.3.1.9
   H+ + NADH + trans-Dodec-2-enoyl-[acyl-carrier protein] -> Dodecanoyl-ACP (n-C12:0ACP) + NAD+  (cytosol)
   Genes: CLST_RS04395

58. 3-oxoacyl-[acyl-carrier-protein] synthase (n-C14:0) (3OAS140), EC 2.3.1.41
   Dodecanoyl-ACP (n-C12:0ACP) + H+ + Malonyl-[acyl-carrier protein] -> 3-Oxotetradecanoyl-[acyl-carrier protein] + acyl carrier protein + CO2  (cytosol)
   Genes: CLST_RS05430 and CLST_RS05450

59. 3-oxoacyl-[acyl-carrier-protein] reductase (n-C14:0) (3OAR140), EC 1.1.1.100
   3-Oxotetradecanoyl-[acyl-carrier protein] + H+ + NADPH <-> (R)-3-Hydroxytetradecanoyl-[acyl-carrier protein] + NADP+  (cytosol)
   Genes: CLST_RS00220 or CLST_RS05440 or CLST_RS11015 or CLST_RS08230

60. 12-methyl-trans-tridec-2-enoyl-ACPNAD+ oxidoreductase (A-specific) (EAR12M13x), EC 1.3.1.9
   12-methyl-trans-tridec-2-enoyl-ACP + H+ + NADH -> 12-methyl-tridecanoyl-ACP + NAD+  (cytosol)
   Genes: CLST_RS04395

61. 12-methyl-tridecanoyl-ACPmalonyl-[acyl-carrier-protein] C-acyltransferase (decarboxylating) (3OAS12M13), EC 2.3.1.41
   12-methyl-tridecanoyl-ACP + H+ + Malonyl-[acyl-carrier protein] -> 14-methyl-3-oxo-pentadecanoyl-ACP + acyl carrier protein + CO2  (cytosol)
   Genes: CLST_RS05430 and CLST_RS05450

62. 14-methyl-3-oxo-pentadecanoyl-ACPNADP+ oxidoreductase (3OAR14M15), EC 1.1.1.100
   14-methyl-3-oxo-pentadecanoyl-ACP + H+ + NADPH <-> 14-methyl-3-hydroxy-pentadecanoyl-ACP + NADP+  (cytosol)
   Genes: CLST_RS08230 or CLST_RS00220 or CLST_RS05440 or CLST_RS11015

63. enoyl-[acyl-carrier-protein] reductase (NADH) (n-C14:0) (EAR140x), EC 1.3.1.9
   H+ + NADH + trans-Tetradec-2-enoyl-[acyl-carrier protein] -> Myristoyl-ACP (n-C14:0ACP) + NAD+  (cytosol)
   Genes: CLST_RS04395

64. 3-oxoacyl-[acyl-carrier-protein] synthase (n-C16:0) (3OAS160), EC 2.3.1.41
   H+ + Malonyl-[acyl-carrier protein] + Myristoyl-ACP (n-C14:0ACP) -> 3-Oxohexadecanoyl-[acyl-carrier protein] + acyl carrier protein + CO2  (cytosol)
   Genes: CLST_RS05430 and CLST_RS05450

65. 3-oxoacyl-[acyl-carrier-protein] reductase (n-C16:0) (3OAR160), EC 1.1.1.100
   3-Oxohexadecanoyl-[acyl-carrier protein] + H+ + NADPH <-> R-3-hydroxypalmitoyl-[acyl-carrier protein] + NADP+  (cytosol)
   Genes: CLST_RS05440 or CLST_RS11015 or CLST_RS00220 or CLST_RS08230

66. 14-methyl-trans-pentadec-2-enoyl-ACPNAD+ oxidoreductase (A-specific) (EAR14M15x), EC 1.3.1.9
   14-methyl-trans-pentadec-2-enoyl-ACP + H+ + NADH -> 14-methyl-pentadecanoyl-ACP + NAD+  (cytosol)
   Genes: CLST_RS04395

67. enoyl-[acyl-carrier-protein] reductase (NADH) (n-C16:0) (EAR160x), EC 1.3.1.9
   H+ + NADH + trans-Hexadec-2-enoyl-[acyl-carrier protein] -> NAD+ + Palmitoyl-ACP (n-C16:0ACP)  (cytosol)
   Genes: CLST_RS04395

68. 3-oxoacyl-[acyl-carrier-protein] synthase (n-C18:0) (3OAS180), EC 2.3.1.41
   H+ + Malonyl-[acyl-carrier protein] + Palmitoyl-ACP (n-C16:0ACP) -> 3-Oxooctadecanoyl-[acyl-carrier protein] + acyl carrier protein + CO2  (cytosol)
   Genes: CLST_RS05450 and CLST_RS05430

69. 3-oxoacyl-[acyl-carrier-protein] reductase (n-C18:0) (3OAR180), EC 1.1.1.100
   3-Oxooctadecanoyl-[acyl-carrier protein] + H+ + NADPH <-> (R)-3-Hydroxyoctadecanoyl-[acyl-carrier protein] + NADP+  (cytosol)
   Genes: CLST_RS08230 or CLST_RS05440 or CLST_RS11015 or CLST_RS00220

70. enoyl-[acyl-carrier-protein] reductase (NADH) (n-C18:0) (EAR180x), EC 1.3.1.9
   H+ + NADH + trans-octadec-2-enoyl-[acyl-carrier protein] -> NAD+ + Octadecanoyl-ACP (n-C18:0ACP)  (cytosol)
   Genes: CLST_RS04395

71. enoyl-[acyl-carrier-protein] reductase (NADH) (n-C4:0) (EAR40x), EC 1.3.1.9
   But-2-enoyl-[acyl-carrier protein] + H+ + NADH -> Butyryl-ACP (n-C4:0ACP) + NAD+  (cytosol)
   Genes: CLST_RS04395

72. 3-oxoacyl-[acyl-carrier-protein] synthase (n-C6:0) (3OAS60), EC 2.3.1.41
   Butyryl-ACP (n-C4:0ACP) + H+ + Malonyl-[acyl-carrier protein] -> 3-Oxohexanoyl-[acyl-carrier protein] + acyl carrier protein + CO2  (cytosol)
   Genes: CLST_RS05430 and CLST_RS05450

73. 3-oxoacyl-[acyl-carrier-protein] reductase (n-C6:0) (3OAR60), EC 1.1.1.100
   3-Oxohexanoyl-[acyl-carrier protein] + H+ + NADPH <-> (R)-3-Hydroxyhexanoyl-[acyl-carrier protein] + NADP+  (cytosol)
   Genes: CLST_RS05440 or CLST_RS11015 or CLST_RS00220 or CLST_RS08230

74. 4-methyl-trans-pent-2-enoyl-ACPNAD+ oxidoreductase (A-specific) (EAR4M5x), EC 1.3.1.9
   4-methyl-trans-pent-2-enoyl-ACP + H+ + NADH -> 4-methyl-pentanoyl-ACP + NAD+  (cytosol)
   Genes: CLST_RS04395

75. 4-methyl-pentanoyl-ACPmalonyl-[acyl-carrier-protein] C-acyltransferase (decarboxylating) (3OAS4M5), EC 2.3.1.41
   4-methyl-pentanoyl-ACP + H+ + Malonyl-[acyl-carrier protein] -> 6-methyl-3-oxo-heptanoyl-ACP + acyl carrier protein + CO2  (cytosol)
   Genes: CLST_RS05430 and CLST_RS05450

76. 6-methyl-3-oxo-heptanoyl-ACPNADP+ oxidoreductase (3OAR6M7), EC 1.1.1.100
   6-methyl-3-oxo-heptanoyl-ACP + H+ + NADPH <-> 6-methyl-3-hydroxy-heptanoyl-ACP + NADP+  (cytosol)
   Genes: CLST_RS11015 or CLST_RS05440 or CLST_RS00220 or CLST_RS08230

77. enoyl-[acyl-carrier-protein] reductase (NADH) (n-C6:0) (EAR60x), EC 1.3.1.9
   H+ + NADH + trans-Hex-2-enoyl-[acyl-carrier protein] -> Hexanoyl-ACP (n-C6:0ACP) + NAD+  (cytosol)
   Genes: CLST_RS04395

78. 3-oxoacyl-[acyl-carrier-protein] synthase (n-C8:0) (3OAS80), EC 2.3.1.41
   H+ + Hexanoyl-ACP (n-C6:0ACP) + Malonyl-[acyl-carrier protein] -> 3-Oxooctanoyl-[acyl-carrier protein] + acyl carrier protein + CO2  (cytosol)
   Genes: CLST_RS05450 and CLST_RS05430

79. 3-oxoacyl-[acyl-carrier-protein] reductase (n-C8:0) (3OAR80), EC 1.1.1.100
   3-Oxooctanoyl-[acyl-carrier protein] + H+ + NADPH <-> (R)-3-Hydroxyoctanoyl-[acyl-carrier protein] + NADP+  (cytosol)
   Genes: CLST_RS05440 or CLST_RS11015 or CLST_RS00220 or CLST_RS08230

80. 6-methyl-trans-hept-2-enoyl-ACPNAD+ oxidoreductase (A-specific) (EAR6M7x), EC 1.3.1.9
   6-methyl-trans-hept-2-enoyl-ACP + H+ + NADH -> 6-methyl-heptanoyl-ACP + NAD+  (cytosol)
   Genes: CLST_RS04395

81. 6-methyl-heptanoyl-ACPmalonyl-[acyl-carrier-protein] C-acyltransferase (decarboxylating) (3OAS6M7), EC 2.3.1.41
   6-methyl-heptanoyl-ACP + H+ + Malonyl-[acyl-carrier protein] -> 8-methyl-3-oxo-nonanoyl-ACP + acyl carrier protein + CO2  (cytosol)
   Genes: CLST_RS05450 and CLST_RS05430

82. 8-methyl-3-oxo-nonanoyl-ACPNADP+ oxidoreductase (3OAR8M9), EC 1.1.1.100
   8-methyl-3-oxo-nonanoyl-ACP + H+ + NADPH <-> 8-methyl-3-hydroxy-nonanoyl-ACP + NADP+  (cytosol)
   Genes: CLST_RS08230 or CLST_RS11015 or CLST_RS05440 or CLST_RS00220

83. enoyl-[acyl-carrier-protein] reductase (NADH) (n-C8:0) (EAR80x), EC 1.3.1.9
   H+ + NADH + trans-Oct-2-enoyl-[acyl-carrier protein] -> NAD+ + Octanoyl-ACP (n-C8:0ACP)  (cytosol)
   Genes: CLST_RS04395

84. 3-oxoacyl-[acyl-carrier-protein] synthase (n-C10:0) (3OAS100), EC 2.3.1.41
   H+ + Malonyl-[acyl-carrier protein] + Octanoyl-ACP (n-C8:0ACP) -> 3-Oxodecanoyl-[acyl-carrier protein] + acyl carrier protein + CO2  (cytosol)
   Genes: CLST_RS05450 and CLST_RS05430

85. 3-oxoacyl-[acyl-carrier-protein] reductase (n-C10:0) (3OAR100), EC 1.1.1.100
   3-Oxodecanoyl-[acyl-carrier protein] + H+ + NADPH <-> (R)-3-Hydroxydecanoyl-[acyl-carrier protein] + NADP+  (cytosol)
   Genes: CLST_RS08230 or CLST_RS00220 or CLST_RS11015 or CLST_RS05440

86. 8-methyl-trans-non-2-enoyl-ACPNAD+ oxidoreductase (A-specific) (EAR8M9x), EC 1.3.1.9
   8-methyl-trans-non-2-enoyl-ACP + H+ + NADH -> 8-methyl-nonanoyl-ACP + NAD+  (cytosol)
   Genes: CLST_RS04395

87. 8-methyl-nonanoyl-ACPmalonyl-[acyl-carrier-protein] C-acyltransferase (decarboxylating) (3OAS8M9), EC 2.3.1.41
   8-methyl-nonanoyl-ACP + H+ + Malonyl-[acyl-carrier protein] -> 10-methyl-3-oxo-undecanoyl-ACP + acyl carrier protein + CO2  (cytosol)
   Genes: CLST_RS05450 and CLST_RS05430

88. 10-methyl-3-oxo-undecanoyl-ACPNADP+ oxidoreductase (3OAR10M11), EC 1.1.1.100
   10-methyl-3-oxo-undecanoyl-ACP + H+ + NADPH <-> 10-methyl-3-hydroxy-undecanoyl-ACP + NADP+  (cytosol)
   Genes: CLST_RS08230 or CLST_RS11015 or CLST_RS05440 or CLST_RS00220

89. Fatty-Acid- Coenzyme A Ligase (Tetradecanoate) (FACOAL140i), EC 6.2.1.3
   ATP + CoA + tetradecanoate (n-C14:0) -> AMP + Diphosphate + Tetradecanoyl-CoA (n-C14:0CoA)  (cytosol)
   Genes: CLST_RS07895 or CLST_RS07865 or CLST_RS02940 or CLST_RS05025

90. C160 Fatty Acid Activation (FACOAL160i), EC 6.2.1.3
   ATP + CoA + Hexadecanoate (n-C16:0) -> AMP + Palmitoyl-CoA (n-C16:0CoA) + Diphosphate  (cytosol)
   Genes: CLST_RS02940 or CLST_RS05025 or CLST_RS07865 or CLST_RS07895

91. Fatty-Acid- Coenzyme A Ligase (Hexadecenoate) (FACOAL161)
   ATP + CoA + Hexadecenoate (n-C16:1) <-> AMP + Hexadecenoyl-CoA (n-C16:1CoA) + Diphosphate  (cytosol)
   Genes: CLST_RS07865 or CLST_RS07895 or CLST_RS02940 or CLST_RS05025

92. C180 Fatty Acid Activation (FACOAL180i), EC 6.2.1.3
   ATP + CoA + octadecanoate (n-C18:0) -> AMP + Diphosphate + Stearoyl-CoA (n-C18:0CoA)  (cytosol)
   Genes: CLST_RS07895 or CLST_RS07865 or CLST_RS02940 or CLST_RS05025

93. C181 Fatty Acid Activation (FACOAL181i), EC 6.2.1.3
   ATP + CoA + octadecenoate (n-C18:1) -> AMP + Octadecenoyl-CoA (n-C18:1CoA) + Diphosphate  (cytosol)
   Genes: CLST_RS07895 or CLST_RS07865 or CLST_RS02940 or CLST_RS05025

94. fatty-acid--CoA ligase (ANTEISO15) (FACOALAI15), EC 6.2.1.3
   ATP + CoA + Fatty acid (Anteiso-C15:0) <-> fa4coa,Anteiso-C15:0 CoA Anteisopentadecanoyl-CoA + AMP + Diphosphate  (cytosol)
   Genes: CLST_RS07895 or CLST_RS07865 or CLST_RS02940 or CLST_RS05025

95. fatty-acid--CoA ligase (ANTEISO17) (FACOALAI17), EC 6.2.1.3
   ATP + CoA + Fatty acid (Anteiso-C17:0) <-> fa12coa,Anteiso-C17:0 CoA Anteisoheptadecanoyl-CoA + AMP + Diphosphate  (cytosol)
   Genes: CLST_RS07865 or CLST_RS07895 or CLST_RS05025 or CLST_RS02940

96. fatty-acid--CoA ligase (ISO14) (FACOALI14), EC 6.2.1.3
   ATP + CoA + Fatty acid (Iso-C14:0) <-> AMP + fa1coa,Iso-C14:0 CoA Isotetradecanoyl-CoA + Diphosphate  (cytosol)
   Genes: CLST_RS07865 or CLST_RS07895 or CLST_RS05025 or CLST_RS02940

97. fatty-acid--CoA ligase (ISO15) (FACOALI15), EC 6.2.1.3
   ATP + CoA + Fatty acid (Iso-C15:0) <-> AMP + fa3coa,Iso-C15:0 CoA Isopentadecanoyl-CoA + Diphosphate  (cytosol)
   Genes: CLST_RS07895 or CLST_RS07865 or CLST_RS02940 or CLST_RS05025

98. fatty-acid--CoA ligase (ISO16) (FACOALI16), EC 6.2.1.3
   ATP + CoA + Fatty acid (iso-C16:0) <-> AMP + fa6coa,Iso-C16:0 CoA Isohexadecanoyl-CoA + Diphosphate  (cytosol)
   Genes: CLST_RS07895 or CLST_RS07865 or CLST_RS02940 or CLST_RS05025

99. fatty-acid--CoA ligase (ISO17) (FACOALI17), EC 6.2.1.3
   ATP + CoA + Fatty acid (Iso-C17:0) <-> AMP + fa11coa, Iso-C17:0 CoA Isoheptadecanoyl-CoA + Diphosphate  (cytosol)
   Genes: CLST_RS07865 or CLST_RS07895 or CLST_RS02940 or CLST_RS05025

100. beta-ketoacyl-ACP synthase (KAS14), EC 2.3.1.41
   Acetyl-ACP + H+ + Malonyl-[acyl-carrier protein] -> acyl carrier protein + Acetoacetyl-ACP + CO2  (cytosol)
   Genes: CLST_RS05450 and CLST_RS05430

101. 3-oxoacyl-[acyl-carrier-protein] reductase (n-C4:0) (3OAR40), EC 1.1.1.100
   Acetoacetyl-ACP + H+ + NADPH <-> (3R)-3-Hydroxyacyl-[acyl-carrier protein] + NADP+  (cytosol)
   Genes: CLST_RS08230 or CLST_RS11015 or CLST_RS05440 or CLST_RS00220

Genes: CLST_RS08230, CLST_RS00220, CLST_RS11015, CLST_RS05440, CLST_RS05450, CLST_RS05430, CLST_RS04395, CLST_RS07895, CLST_RS07865, CLST_RS02940, CLST_RS05025